S-adenosyl-L-methionine biosynthesis in Marinobacter confluentis

Class: Amino-acid biosynthesis. Proteins placed by automatic annotation (unreviewed entries).

Sub-pathway: S-adenosyl-L-methionine from L-methionine
Step 1 of 1: methionine adenosyltransferase (EC 2.5.1.6). Genes: metK (E5Q11_08860, A0A4Z1BKU8)
  L-methionine + ATP + H2O = S-adenosyl-L-methionine + phosphate + diphosphate [RHEA:21080]
